Protein biosynthesis > translation initiation > Pre-Initiation Complex (PIC) module > eIF3 mRNA-to-PIC binding complex > component eIF3k
Cenchrus purpureus, MapMan bin assignment (PLAZA 5.0)

Identifier: 17.4.1.3.11
Parent bin: Protein biosynthesis > translation initiation > Pre-Initiation Complex (PIC) module > eIF3 mRNA-to-PIC binding complex

Genes assigned to this bin (2):
- GWHGAORA026470
- GWHGAORA054775
